Organism: Streptomyces netropsis. Proteins placed by automatic annotation (unreviewed entries).

Member: D-alanine--D-alanine ligase (EC 6.3.2.4). Genes: ddl (FHS38_006425, A0A7W7PJ28)
  2 D-alanine + ATP = D-alanyl-D-alanine + ADP + phosphate + H(+) [RHEA:11224]
Member: UDP-N-acetylmuramate dehydrogenase (EC 1.3.1.98). Genes: murB (FHS38_002820, A0A7W7PFK3)
  UDP-N-acetyl-alpha-D-muramate + NADP(+) = UDP-N-acetyl-3-O-(1-carboxyvinyl)-alpha-D-glucosamine + NADPH + H(+) [RHEA:12248]
Member: UDP-N-acetylmuramoyl-L-alanine--D-glutamate ligase (EC 6.3.2.9). Genes: murD (FHS38_000750, A0A7W7L824)
  UDP-N-acetyl-alpha-D-muramoyl-L-alanine + D-glutamate + ATP = UDP-N-acetyl-alpha-D-muramoyl-L-alanyl-D-glutamate + ADP + phosphate + H(+) [RHEA:16429]
Member: UDP-N-acetylglucosamine 1-carboxyvinyltransferase (EC 2.5.1.7). Genes: murA (FHS38_000003, A0A445N932)
  phosphoenolpyruvate + UDP-N-acetyl-alpha-D-glucosamine = UDP-N-acetyl-3-O-(1-carboxyvinyl)-alpha-D-glucosamine + phosphate [RHEA:18681]
Member: UDP-N-acetylmuramate--L-alanine ligase (EC 6.3.2.8). Genes: murC (FHS38_006064, A0A7W7PGH7)
  UDP-N-acetyl-alpha-D-muramate + L-alanine + ATP = UDP-N-acetyl-alpha-D-muramoyl-L-alanine + ADP + phosphate + H(+) [RHEA:23372]
Member: UDP-N-acetylmuramoyl-L-alanyl-D-glutamate--2,6-diaminopimelate ligase (EC 6.3.2.13). Genes: murE (FHS38_000747, A0A7W7L6W9), murE (FHS38_004247, A0A7W7LDR9)
  UDP-N-acetyl-alpha-D-muramoyl-L-alanyl-D-glutamate + meso-2,6-diaminopimelate + ATP = UDP-N-acetyl-alpha-D-muramoyl-L-alanyl-gamma-D-glutamyl-meso-2,6-diaminopimelate + ADP + phosphate + H(+) [RHEA:23676]
Member: UDP-N-acetylmuramoyl-tripeptide--D-alanyl-D-alanine ligase (EC 6.3.2.10). Genes: murF (FHS38_000748, A0A7W7L6Y0)
  D-alanyl-D-alanine + UDP-N-acetyl-alpha-D-muramoyl-L-alanyl-gamma-D-glutamyl-meso-2,6-diaminopimelate + ATP = UDP-N-acetyl-alpha-D-muramoyl-L-alanyl-gamma-D-glutamyl-meso-2,6-diaminopimeloyl-D-alanyl-D-alanine + ADP + phosphate + H(+) [RHEA:28374]
Member: phospho-N-acetylmuramoyl-pentapeptide-transferase (EC 2.7.8.13). Genes: mraY (FHS38_000749, A0A7W7L6V8)
  UDP-N-acetyl-alpha-D-muramoyl-L-alanyl-gamma-D-glutamyl-meso-2,6-diaminopimeloyl-D-alanyl-D-alanine + di-trans,octa-cis-undecaprenyl phosphate = di-trans,octa-cis-undecaprenyl diphospho-N-acetyl-alpha-D-muramoyl-L-alanyl-D-glutamyl-meso-2,6-diaminopimeloyl-D-alanyl-D-alanine + UMP [RHEA:28386]
Member: undecaprenyldiphospho-muramoylpentapeptide beta-N-acetylglucosaminyltransferase (EC 2.4.1.227). Genes: murG (FHS38_000752, A0A445N702), murG (FHS38_001322, A0A7W7L7X8), murG (FHS38_003602, A0A7W7LDB6)
  di-trans,octa-cis-undecaprenyl diphospho-N-acetyl-alpha-D-muramoyl-L-alanyl-D-glutamyl-meso-2,6-diaminopimeloyl-D-alanyl-D-alanine + UDP-N-acetyl-alpha-D-glucosamine = di-trans,octa-cis-undecaprenyl diphospho-[N-acetyl-alpha-D-glucosaminyl-(1->4)]-N-acetyl-alpha-D-muramoyl-L-alanyl-D-glutamyl-meso-2,6-diaminopimeloyl-D-alanyl-D-alanine + UDP + H(+) [RHEA:31227]
Member: lipid II isoglutaminyl synthase (glutamine-hydrolyzing) (EC 6.3.5.13); glutaminase (EC 3.5.1.2). Genes: gatD (FHS38_005032, A0A7W7LEY8)
  beta-D-GlcNAc-(1->4)-Mur2Ac(oyl-L-Ala-gamma-D-Glu-L-Lys-D-Ala-D-Ala)-di-trans,octa-cis-undecaprenyl diphosphate + L-glutamine + ATP + H2O = beta-D-GlcNAc-(1->4)-Mur2Ac(oyl-L-Ala-D-isoglutaminyl-L-Lys-D-Ala-D-Ala)-di-trans,octa-cis-undecaprenyl diphosphate + L-glutamate + ADP + phosphate + H(+) [RHEA:57928]
  L-glutamine + H2O = L-glutamate + NH4(+) [RHEA:15889]
Member: lipid II isoglutaminyl synthase (glutamine-hydrolyzing) (EC 6.3.5.13). Genes: murT (FHS38_005033, A0A445N4J4)
  beta-D-GlcNAc-(1->4)-Mur2Ac(oyl-L-Ala-gamma-D-Glu-L-Lys-D-Ala-D-Ala)-di-trans,octa-cis-undecaprenyl diphosphate + L-glutamine + ATP + H2O = beta-D-GlcNAc-(1->4)-Mur2Ac(oyl-L-Ala-D-isoglutaminyl-L-Lys-D-Ala-D-Ala)-di-trans,octa-cis-undecaprenyl diphosphate + L-glutamate + ADP + phosphate + H(+) [RHEA:57928]
  beta-D-GlcNAc-(1->4)-Mur2Ac(oyl-L-Ala-gamma-D-O-P-Glu-L-Lys-D-Ala-D-Ala)-di-trans,octa-cis-undecaprenyl diphosphate + NH4(+) = beta-D-GlcNAc-(1->4)-Mur2Ac(oyl-L-Ala-D-isoglutaminyl-L-Lys-D-Ala-D-Ala)-di-trans,octa-cis-undecaprenyl diphosphate + phosphate + H(+) [RHEA:57932]
  beta-D-GlcNAc-(1->4)-Mur2Ac(oyl-L-Ala-gamma-D-Glu-L-Lys-D-Ala-D-Ala)-di-trans,octa-cis-undecaprenyl diphosphate + ATP = beta-D-GlcNAc-(1->4)-Mur2Ac(oyl-L-Ala-gamma-D-O-P-Glu-L-Lys-D-Ala-D-Ala)-di-trans,octa-cis-undecaprenyl diphosphate + ADP [RHEA:59488]
Other members. Genes: FHS38_000688 (A0A7W7L6V4), FHS38_001524 (A0A7W7L9C4), FHS38_002183 (A0A7W7L9Y8), FHS38_004829 (A0A7W7LEK2), FHS38_005696 (A0A7W7LG59), FHS38_001665 (A0A7W7PCF9), FHS38_001330 (A0A7W7PD67)

Pathway: peptidoglycan biosynthesis (cell wall biogenesis) in Streptomyces netropsis.
